Clusters of the STRING functional association network
Organism: Sorghum bicolor

Yip1 domain, and Integral component of Golgi membrane: A0A1B6P993, A0A1B6PEG5, A0A1B6QDV4, A0A1B6QNW1, A0A1Z5RG15, A0A1Z5S8J9, C5WTY9_SORBI, C5X192_SORBI, C5X1N1_SORBI, C5XJR4_SORBI, C5XQN4_SORBI, C5XQY6_SORBI, C5XXF6_SORBI, C5Y0R3_SORBI, C5YQ40_SORBI, C5YYP9_SORBI, C5YZ73_SORBI, C5Z0M6_SORBI
Mixed, incl. Regulation of isopentenyl diphosphate biosynthetic process, methylerythritol 4-phosphate pathway, and Domain of unknown function DUF3444: A0A1Z5SAH7, C5XBA6_SORBI, C5XFM6_SORBI, C5XQC6_SORBI, C5Y9S9_SORBI
Yip1 domain, and Yif1 family: A0A1B6PEG5, A0A1B6QDV4, A0A1B6QNW1, C5WTY9_SORBI, C5X1N1_SORBI, C5XJR4_SORBI, C5XQN4_SORBI, C5XQY6_SORBI, C5XXF6_SORBI, C5YYP9_SORBI, C5YZ73_SORBI, C5Z0M6_SORBI
Yif1 family, and Yos1-like: A0A1B6PEG5, A0A1B6QDV4, A0A1B6QNW1, C5WTY9_SORBI, C5X1N1_SORBI, C5XXF6_SORBI
Yip1 domain, and Golgi apparatus membrane protein TVP23-like: C5XJR4_SORBI, C5XQN4_SORBI, C5XQY6_SORBI, C5YYP9_SORBI, C5YZ73_SORBI, C5Z0M6_SORBI
Yippee domain, and CRA domain: A0A194YQB4, A0A1B6PF66, A0A1Z5R5R6, A0A1Z5RCP4, C5WNW1_SORBI, C5WRN3_SORBI, C5WUR1_SORBI, C5WZD7_SORBI, C5XLM1_SORBI, C5Y0F4_SORBI, C5Y4B9_SORBI, C5Y6Z4_SORBI, C5YT39_SORBI, C5YUK5_SORBI, C5Z0N5_SORBI
CRA domain, and Yippee domain: A0A194YQB4, A0A1B6PF66, C5WNW1_SORBI, C5WRN3_SORBI, C5WZD7_SORBI, C5XLM1_SORBI, C5Y0F4_SORBI, C5Y6Z4_SORBI, C5YT39_SORBI, C5Z0N5_SORBI
CRA domain, and SPRY domain: A0A194YQB4, C5WRN3_SORBI, C5Y0F4_SORBI, C5Y6Z4_SORBI, C5Z0N5_SORBI
Mixed, incl. PRA1 family protein, and Protein of unknown function (DUF502): A0A194YT38, A0A1B6P942, A0A1B6PH91, A0A1B6PIV9, A0A1W0VYA1, A0A1Z5R681, A0A1Z5RM87, A0A1Z5RRE7, A0A1Z5RRI9, C5WNV0_SORBI, C5WX57_SORBI, C5XPS8_SORBI, C5XTS9_SORBI, C5YKC0_SORBI, C5Z1G5_SORBI
Mixed, incl. AP2 domain, and LysM and putative peptidoglycan-binding domain-containing protein 1-4: A0A194YT38, A0A1B6PH91, A0A1W0VYA1, A0A1Z5R681, A0A1Z5RRE7, A0A1Z5RRI9, C5WNV0_SORBI, C5YKC0_SORBI
PRA1 family protein: A0A1B6P942, A0A1B6PIV9, C5WX57_SORBI, C5XPS8_SORBI, C5XTS9_SORBI
Mixed, incl. Uncharacterised conserved protein UCP015417, vWA, and Protein BIG GRAIN 1-like: A0A194YN27, A0A1B6PM83, A0A1B6QAJ1, A0A1B6QI97, A0A1B6QKU6, A0A1W0W1J3, A0A1Z5RKP0, C5WLZ3_SORBI, C5WNK1_SORBI, C5XDS3_SORBI, C5XP19_SORBI, C5XTJ8_SORBI, C5XX65_SORBI, C5YAY9_SORBI, C5Z477_SORBI, C5Z683_SORBI, C5Z750_SORBI
Mixed, incl. Domain of unknown function (DUF2828), and Protein BIG GRAIN 1-like: A0A1B6PM83, A0A1B6QAJ1, A0A1B6QI97, A0A1B6QKU6, A0A1W0W1J3, C5WNK1_SORBI, C5XDS3_SORBI, C5XP19_SORBI, C5XTJ8_SORBI, C5XX65_SORBI, C5YAY9_SORBI, C5Z477_SORBI
Protein BIG GRAIN 1-like, and Centromere complex assembly: A0A1B6PM83, A0A1B6QKU6, C5XDS3_SORBI, C5XTJ8_SORBI, C5Z477_SORBI
Mostly uncharacterized, incl. Transmembrane protein 230, and Plant invertase/pectin methylesterase inhibitor: A0A194YSE0, A0A1B6P6F8, A0A1B6PGJ6, A0A1B6PGT5, A0A1B6PLN3, A0A1B6PLN4, A0A1B6PN16, A0A1B6PTZ0, A0A1B6Q2F8, SORBI_3K016900, A0A1W0VST0, A0A1W0VTY1, A0A1W0W153, A0A1Z5R2Z7, A0A1Z5RC94, A0A1Z5RFE0, A0A1Z5S6K0, A0A1Z5S816, A0A1Z5S879, C5WM02_SORBI, C5WM03_SORBI, C5WQ62_SORBI, C5WR92_SORBI, C5WVP5_SORBI, C5X0Q0_SORBI, C5X231_SORBI, C5X5J0_SORBI, C5XD95_SORBI, C5XES9_SORBI, C5XFT4_SORBI, C5XFT5_SORBI, C5XGG7_SORBI, C5XP02_SORBI, C5XPV0_SORBI, C5XW82_SORBI, C5YQU5_SORBI, C5YQZ6_SORBI, C5YV12_SORBI, C5YVN4_SORBI, C5YW76_SORBI, C5YXF5_SORBI, C5YYU0_SORBI, C5Z611_SORBI, C5Z797_SORBI, C5Z9C2_SORBI
Mostly uncharacterized, incl. Transmembrane protein 230, and Rdx family: A0A194YSE0, A0A1B6P6F8, A0A1B6PGJ6, A0A1B6PGT5, A0A1B6PLN3, A0A1B6PLN4, A0A1B6PN16, A0A1B6PTZ0, SORBI_3K016900, A0A1W0VST0, A0A1W0VTY1, A0A1W0W153, A0A1Z5R2Z7, A0A1Z5RC94, A0A1Z5RFE0, A0A1Z5S6K0, A0A1Z5S879, C5WM02_SORBI, C5WM03_SORBI, C5WQ62_SORBI, C5WR92_SORBI, C5WVP5_SORBI, C5X231_SORBI, C5XD95_SORBI, C5XES9_SORBI, C5XGG7_SORBI, C5XP02_SORBI, C5XW82_SORBI, C5YQU5_SORBI, C5YQZ6_SORBI, C5YV12_SORBI, C5YW76_SORBI, C5YXF5_SORBI, C5YYU0_SORBI, C5Z611_SORBI, C5Z797_SORBI, C5Z9C2_SORBI
Mostly uncharacterized, incl. Rdx family, and Protein arginylation: A0A194YSE0, A0A1B6P6F8, A0A1B6PGJ6, A0A1B6PGT5, A0A1B6PLN3, A0A1B6PLN4, A0A1B6PTZ0, SORBI_3K016900, A0A1W0VST0, A0A1W0VTY1, A0A1Z5R2Z7, A0A1Z5RC94, C5WM02_SORBI, C5WM03_SORBI, C5WQ62_SORBI, C5WR92_SORBI, C5X231_SORBI, C5XD95_SORBI, C5XES9_SORBI, C5XP02_SORBI, C5YQU5_SORBI, C5YQZ6_SORBI, C5YW76_SORBI, C5YXF5_SORBI, C5YYU0_SORBI
Mixed, incl. Protein arginylation, and protein-N-terminal asparagine amidohydrolase activity: A0A194YSE0, A0A1B6PGT5, A0A1B6PLN3, A0A1B6PLN4, SORBI_3K016900, A0A1W0VTY1, C5WQ62_SORBI, C5WR92_SORBI, C5X231_SORBI, C5YQU5_SORBI, C5YQZ6_SORBI, C5YW76_SORBI, C5YXF5_SORBI, C5YYU0_SORBI
Protein arginylation, and protein-N-terminal asparagine amidohydrolase activity: SORBI_3K016900, A0A1W0VTY1, C5YQZ6_SORBI, C5YXF5_SORBI, C5YYU0_SORBI
Mixed, incl. Zinc finger, UBR-type, and Kelch motif: A0A194YSE0, A0A1B6PGT5, A0A1B6PLN4, C5WQ62_SORBI, C5WR92_SORBI, C5YW76_SORBI
Mixed, incl. Rdx family, and Peroxiredoxin-like 2A/B/C: A0A1B6P6F8, A0A1B6PGJ6, A0A1W0VST0, A0A1Z5R2Z7, A0A1Z5RC94, C5WM02_SORBI, C5WM03_SORBI, C5XD95_SORBI, C5XES9_SORBI, C5XP02_SORBI
Mixed, incl. mRNA stabilization, and Response to cadmium ion: A0A1B6P6F8, A0A1B6PGJ6, A0A1W0VST0, A0A1Z5RC94, C5XD95_SORBI
Rdx family, and Peroxiredoxin-like 2A/B/C: A0A1Z5R2Z7, C5WM02_SORBI, C5WM03_SORBI, C5XES9_SORBI, C5XP02_SORBI
Mixed, incl. Rer1 family, and Tyrosine biosynthetic process: A0A1B6PN16, A0A1Z5RFE0, A0A1Z5S6K0, C5Z611_SORBI, C5Z9C2_SORBI
Josephin, and Plant invertase/pectin methylesterase inhibitor: A0A1B6Q2F8, A0A1Z5S816, C5XFT4_SORBI, C5XFT5_SORBI, C5XPV0_SORBI, C5YVN4_SORBI
Mostly uncharacterized, incl. Detection of mechanical stimulus, and Jlp2/Ccd25: SORBI_K005700, A0A194YLS5, A0A194YQ54, A0A1B6P860, A0A1B6PEP9, A0A1B6PJH6, A0A1B6PPE9, A0A1B6Q625, A0A1B6Q8C5, A0A1B6QJV2, A0A1W0VT09, A0A1W0VT76, A0A1W0W0J6, A0A1Z5R8T4, A0A1Z5R955, A0A1Z5RCY1, A0A1Z5RDB9, A0A1Z5RDD4, A0A1Z5RG04, A0A1Z5RMZ7, A0A1Z5SA13, C5WVW4_SORBI, C5X324_SORBI, C5X689_SORBI, C5X702_SORBI, C5XDZ9_SORBI, C5XGY8_SORBI, C5XH22_SORBI, C5XH72_SORBI, C5XJE6_SORBI, C5XRC3_SORBI, C5Y701_SORBI, C5Y704_SORBI, C5YB85_SORBI, C5YC07_SORBI, C5YFA7_SORBI, C5YGN5_SORBI, C5YGR7_SORBI, C5YV38_SORBI, C5YYM9_SORBI, C5YZ37_SORBI, C5Z1R2_SORBI, C5Z526_SORBI, C5Z5I3_SORBI
Mostly uncharacterized, incl. Detection of mechanical stimulus, and Jlp2/Ccd25: SORBI_K005700, A0A1B6P860, A0A1B6PEP9, A0A1B6PPE9, A0A1B6Q625, A0A1B6Q8C5, A0A1B6QJV2, A0A1W0VT09, A0A1W0VT76, A0A1W0W0J6, A0A1Z5R8T4, A0A1Z5RCY1, A0A1Z5RDB9, A0A1Z5RG04, A0A1Z5RMZ7, A0A1Z5SA13, C5WVW4_SORBI, C5X324_SORBI, C5X689_SORBI, C5X702_SORBI, C5XDZ9_SORBI, C5XGY8_SORBI, C5XH22_SORBI, C5XH72_SORBI, C5XJE6_SORBI, C5XRC3_SORBI, C5Y701_SORBI, C5YC07_SORBI, C5YFA7_SORBI, C5YGN5_SORBI, C5YGR7_SORBI, C5YV38_SORBI, C5YYM9_SORBI, C5YZ37_SORBI, C5Z1R2_SORBI, C5Z526_SORBI, C5Z5I3_SORBI
Mixed, incl. Detection of mechanical stimulus, and Jlp2/Ccd25: A0A1B6P860, A0A1B6PEP9, A0A1B6PPE9, A0A1B6Q625, A0A1W0VT76, A0A1W0W0J6, A0A1Z5RCY1, A0A1Z5RDB9, A0A1Z5RG04, C5WVW4_SORBI, C5X689_SORBI, C5XDZ9_SORBI, C5XH22_SORBI, C5XH72_SORBI, C5XJE6_SORBI, C5XRC3_SORBI, C5Y701_SORBI, C5YC07_SORBI, C5YFA7_SORBI, C5YGN5_SORBI, C5YGR7_SORBI, C5YV38_SORBI, C5YYM9_SORBI, C5YZ37_SORBI, C5Z526_SORBI, C5Z5I3_SORBI
Mixed, incl. Plant-type primary cell wall biogenesis, and Beta-galactosidase jelly roll domain: A0A1B6P860, A0A1Z5RCY1, A0A1Z5RDB9, C5WVW4_SORBI, C5X689_SORBI, C5XDZ9_SORBI, C5XH72_SORBI, C5XJE6_SORBI, C5XRC3_SORBI, C5Y701_SORBI, C5YFA7_SORBI, C5YGN5_SORBI, C5YGR7_SORBI, C5Z526_SORBI, C5Z5I3_SORBI
Mixed, incl. Saf4/Yju2 protein, and Protein deglycosylation: A0A1B6P860, C5WVW4_SORBI, C5XDZ9_SORBI, C5Y701_SORBI, C5YGN5_SORBI, C5Z5I3_SORBI
Plant-type primary cell wall biogenesis, and Transcription factor bHLH92/bHLH041-like: A0A1Z5RCY1, A0A1Z5RDB9, C5X689_SORBI, C5XJE6_SORBI, C5Z526_SORBI
Detection of mechanical stimulus, and Jlp2/Ccd25: A0A1B6PEP9, A0A1B6PPE9, A0A1B6Q625, A0A1W0VT76, A0A1W0W0J6, A0A1Z5RG04, C5XH22_SORBI, C5YV38_SORBI, C5YYM9_SORBI, C5YZ37_SORBI
Jlp2/Ccd25, and Detection of mechanical stimulus: A0A1B6Q625, A0A1W0VT76, A0A1W0W0J6, A0A1Z5RG04, C5YV38_SORBI
Protein SCAI, and U-box domain: SORBI_K005700, A0A1Z5R8T4, A0A1Z5RMZ7, C5X324_SORBI, C5X702_SORBI
Uncharacterized: A0A194YQ54, A0A1Z5R955, A0A1Z5RDD4, C5Y704_SORBI, C5YB85_SORBI
Mixed, incl. Domain of unknown function DUF547, and CTD phosphatase Fcp1: A0A194YMA2, A0A194YS55, A0A194YSP1, A0A194YU16, A0A1B6PI07, A0A1B6PM75, A0A1B6PRL7, A0A1B6PTH1, A0A1B6Q1T9, A0A1B6Q264, A0A1B6Q519, A0A1B6Q8R1, A0A1B6QCQ6, A0A1B6QCZ4, A0A1B6QFY5, A0A1B6QHE2, A0A1B6QQ13, A0A1W0VU24, A0A1W0VVZ0, A0A1W0W137, A0A1Z5R458, A0A1Z5RJR9, A0A1Z5RQ40, A0A1Z5RQL1, A0A1Z5S498, A0A1Z5S5J8, A0A1Z5S712, A0A1Z5SA28, C5WQ61_SORBI, C5WRA5_SORBI, C5WRT6_SORBI, C5WS75_SORBI, C5WSD0_SORBI, C5WYC4_SORBI, C5WZ89_SORBI, C5X145_SORBI, C5X6W7_SORBI, C5XCF2_SORBI, C5XIF9_SORBI, C5XJH2_SORBI, C5XK33_SORBI, C5XPE9_SORBI, C5XR50_SORBI, C5XR86_SORBI, C5XRG8_SORBI, CSPL8_SORBI, C5XZL0_SORBI, C5XZL1_SORBI, C5Y8C3_SORBI, SORBI_K029800, C5YPD8_SORBI, C5YRQ5_SORBI, C5YYQ0_SORBI, C5Z711_SORBI
Mixed, incl. Domain of unknown function DUF547, and GH3 family: A0A194YMA2, A0A194YS55, A0A194YSP1, A0A1B6PRL7, A0A1B6PTH1, A0A1B6Q1T9, A0A1B6Q264, A0A1B6Q519, A0A1B6Q8R1, A0A1B6QCQ6, A0A1W0VVZ0, A0A1W0W137, A0A1Z5R458, A0A1Z5RJR9, A0A1Z5S498, A0A1Z5S712, C5WQ61_SORBI, C5WRA5_SORBI, C5WRT6_SORBI, C5WSD0_SORBI, C5WZ89_SORBI, C5X6W7_SORBI, C5XIF9_SORBI, C5XPE9_SORBI, C5XR50_SORBI, C5XR86_SORBI, C5XRG8_SORBI, CSPL8_SORBI, C5XZL0_SORBI, C5Y8C3_SORBI, SORBI_K029800, C5YPD8_SORBI, C5YYQ0_SORBI
Mixed, incl. Domain of unknown function DUF547, and Plant bZIP transcription factors: A0A194YS55, A0A194YSP1, A0A1B6PTH1, A0A1B6Q264, A0A1B6Q519, A0A1B6Q8R1, A0A1W0VVZ0, A0A1W0W137, A0A1Z5R458, A0A1Z5RJR9, A0A1Z5S498, C5WQ61_SORBI, C5WRA5_SORBI, C5WRT6_SORBI, C5WSD0_SORBI, C5WZ89_SORBI, C5X6W7_SORBI, C5XIF9_SORBI, C5XPE9_SORBI, C5XR50_SORBI, C5XR86_SORBI, C5XRG8_SORBI, CSPL8_SORBI, C5XZL0_SORBI, C5Y8C3_SORBI, SORBI_K029800, C5YPD8_SORBI, C5YYQ0_SORBI
Mixed, incl. Domain of unknown function DUF547, and RNA recognition motif. (a.k.a. RRM, RBD, or RNP domain): A0A194YS55, A0A1B6Q264, A0A1B6Q519, A0A1B6Q8R1, A0A1W0VVZ0, A0A1W0W137, A0A1Z5R458, A0A1Z5RJR9, A0A1Z5S498, C5WQ61_SORBI, C5WRA5_SORBI, C5WRT6_SORBI, C5WSD0_SORBI, C5WZ89_SORBI, C5X6W7_SORBI, C5XIF9_SORBI, C5XR50_SORBI, C5XR86_SORBI, C5XRG8_SORBI, CSPL8_SORBI, C5XZL0_SORBI, SORBI_K029800, C5YPD8_SORBI
Mixed, incl. Domain of unknown function DUF547, and Plant bZIP transcription factors: A0A194YS55, A0A1B6Q264, A0A1B6Q8R1, A0A1W0VVZ0, A0A1Z5RJR9, A0A1Z5S498, C5WQ61_SORBI, C5WRA5_SORBI, C5WRT6_SORBI, C5WSD0_SORBI, C5WZ89_SORBI, C5X6W7_SORBI, C5XIF9_SORBI, C5XR86_SORBI, C5XRG8_SORBI, CSPL8_SORBI, C5XZL0_SORBI, C5YPD8_SORBI
